Organism: Baudoinia panamericana UAMH 10762. Proteins placed by automatic annotation (unreviewed entries).

Other members. Genes: BAUCODRAFT_80284 (M2LBN5), BAUCODRAFT_275245 (M2LDK6), BAUCODRAFT_196669 (M2M208), BAUCODRAFT_148148 (M2NBN6)

Pathway: cellulose degradation (glycan metabolism) in Baudoinia panamericana UAMH 10762.
